Organism: Rattus norvegicus

Receptors in cell-cell communication lists:
- Cd163: listed by ConnectomeDB2025; inferred from the human pair; PMID 29296945
- Cd36 (Platelet glycoprotein 4): listed by ConnectomeDB2025; inferred from the human pair; PMID 19389207

Ligand: Adamts13